Menaquinone biosynthesis in Asticcacaulis biprosthecium C19

Class: Quinol/quinone metabolism. Proteins placed by automatic annotation (unreviewed entries).

Sub-pathway: menaquinol from 1,4-dihydroxy-2-naphthoate
Step 2 of 2: demethylmenaquinone methyltransferase (EC 2.1.1.163); 2-methoxy-6-polyprenyl-1,4-benzoquinol methylase (EC 2.1.1.201). Genes: ubiE (ABI_05240, F4QK64)
  a 2-demethylmenaquinol + S-adenosyl-L-methionine = a menaquinol + S-adenosyl-L-homocysteine + H(+) [RHEA:42640]
  a 2-methoxy-6-(all-trans-polyprenyl)benzene-1,4-diol + S-adenosyl-L-methionine = a 5-methoxy-2-methyl-3-(all-trans-polyprenyl)benzene-1,4-diol + S-adenosyl-L-homocysteine + H(+) [RHEA:28286]
